Organism: Acetobacter nitrogenifigens DSM 23921 = NBRC 105050. Proteins placed by automatic annotation (unreviewed entries).

Member: triose-phosphate isomerase (EC 5.3.1.1). Genes: tpiA_1 (ANI02nite_05310, A0A511X6S2), tpiA_2 (ANI02nite_20500, A0A511XB51)
  D-glyceraldehyde 3-phosphate = dihydroxyacetone phosphate [RHEA:18585]
Member: phosphoenolpyruvate carboxykinase (ATP) (EC 4.1.1.49). Genes: pckA (ANI02nite_07010, A0A511X783)
  oxaloacetate + ATP = phosphoenolpyruvate + ADP + CO2 [RHEA:18617]

Pathway: gluconeogenesis (carbohydrate biosynthesis) in Acetobacter nitrogenifigens DSM 23921 = NBRC 105050.
